MapMan bin: Cellular respiration > oxidative phosphorylation > NADH dehydrogenase complex > non-core modules > alpha subcomplex > component NDUFA8
Species: Pisum sativum
Database: MapMan bin assignment (PLAZA 5.0)
Identifier: 2.4.1.4.1.7
Parent bin: Cellular respiration > oxidative phosphorylation > NADH dehydrogenase complex > non-core modules > alpha subcomplex

Genes assigned to this bin (1):
- Psat4g149640
